One subsystem of AGORA2 Bacteroides clarus ERR2221196, a genome-scale metabolic model of Bacteroides clarus ERR2221196, version 2.01: 55 reactions and 27 genes.

1. N-Acetyl-D-glucosamine(anhydrous)N-Acetylmuramyl-tripeptide amidase
   N-Acetyl-D-glucosamine(anhydrous)N-Acetylmuramyl-tripeptide + H2O → L-alanine-D-glutamate-meso-2,6-diaminoheptanedioate + N-Acetyl-D-glucosamine(anhydrous)N-Acetylmuramic acid  (cytosol)
   Genes: Bacteroides_clarus_ERR2221196.RAST.CDS.168 or Bacteroides_clarus_ERR2221196.RAST.CDS.126 or Bacteroides_clarus_ERR2221196.RAST.CDS.3224 or Bacteroides_clarus_ERR2221196.RAST.CDS.832

2. L-alanyl-gamma-glutamate epimerase, EC 5.1.1.20
   L-alanine-D-glutamate ⇌ L-alanine-L-glutamate  (cytosol)
   Genes: Bacteroides_clarus_ERR2221196.RAST.CDS.1158

3. anhydrous-N-Acetylmuramyl-tripeptide amidase
   1,6-anhydrous-N-Acetylmuramyl-tripeptide + H2O → L-alanine-D-glutamate-meso-2,6-diaminoheptanedioate + 1,6-anhydrous-N-Acetylmuramate  (cytosol)
   Genes: Bacteroides_clarus_ERR2221196.RAST.CDS.168 or Bacteroides_clarus_ERR2221196.RAST.CDS.126 or Bacteroides_clarus_ERR2221196.RAST.CDS.3224 or Bacteroides_clarus_ERR2221196.RAST.CDS.832

4. 1,6-anhydrous-N-Acetylmuramate kinase
   1,6-anhydrous-N-Acetylmuramate + ATP + H2O → N-acetylmuramate 6-phosphate + ADP + H+  (cytosol)
   Genes: Bacteroides_clarus_ERR2221196.RAST.CDS.1200

5. N-acetylmuramate 6-phosphate hydrolase, EC 4.2.1.126
   N-acetylmuramate 6-phosphate + H2O → N-acetyl-D-glucosamine 6-phosphate(2-) + D-lactate  (cytosol)
   Genes: Bacteroides_clarus_ERR2221196.RAST.CDS.1906

6. anhydrous-N-Acetylmuramyl-tetrapeptide amidase
   1,6-anhydrous-N-Acetylmuramyl-tetrapeptide + H2O → L-alanine-D-glutamate-meso-2,6-diaminoheptanedioate-D-alanine + 1,6-anhydrous-N-Acetylmuramate  (cytosol)
   Genes: Bacteroides_clarus_ERR2221196.RAST.CDS.832 or Bacteroides_clarus_ERR2221196.RAST.CDS.3224 or Bacteroides_clarus_ERR2221196.RAST.CDS.168 or Bacteroides_clarus_ERR2221196.RAST.CDS.126

7. CDP-glycerol polyglycerophosphate glycerophosphotransferase
   N-Acetyl-beta-D-mannosaminyl-1,4-N-acetyl-D- glucosaminyldiphosphoundecaprenol + 45 CDPglycerol ⇌ 45 CMP + 45 H+ + Prenol-45n teichoic acid  (cytosol)
   Genes: Bacteroides_clarus_ERR2221196.RAST.CDS.1179

8. Polyglycerol-phosphate alpha-glucosyltransferase
   Prenol-45n teichoic acid + 45 UDPglucose ⇌ 45 H+ + Prenol-45n teichoic acid-glucose substituted + 45 UDP  (cytosol)
   Genes: Bacteroides_clarus_ERR2221196.RAST.CDS.2142

9. glucosamine-1-phosphate N-acetyltransferase, EC 2.3.1.157
   Acetyl-CoA + D-Glucosamine 1-phosphate → N-Acetyl-D-glucosamine 1-phosphate + CoA + H+  (cytosol)

10. glutamine synthetase (uaaAgld), EC 6.3.1.2
   ATP + Ammonium + Undecaprenyl-diphospho-N-acetylmuramoyl-(N-acetylglucosamine)-L-alanyl-D-glutamyl-L-lysyl-D-alanyl-D-alanine → ADP + H+ + phosphate + Undecaprenyl-diphospho-N-acetylmuramoyl-(N-acetylglucosamine)-L-alanyl-D-glutaminyl-L-lysyl-D-alanyl-D-alanine  (cytosol)
   Genes: Bacteroides_clarus_ERR2221196.RAST.CDS.926

11. murein D,D-carboxypeptidase (murein5px4p) (periplasm)
   H2O + two disacharide linked murein units, pentapeptide crosslinked tetrapeptide (A2pm->D-ala) (middle of chain) ⇌ D-alanine + two disacharide linked murein units, tetrapeptide corsslinked tetrapeptide (A2pm->D-ala) (middle of chain)  (cytosol)
   Genes: Bacteroides_clarus_ERR2221196.RAST.CDS.2505

12. murein D,D-carboxypeptidase (murein5p4p) (periplasm)
   H2O + two linked disacharide pentapeptide and tetrapeptide murein units (uncrosslinked, middle of chain) ⇌ D-alanine + two linked disacharide tetrapeptide murein units (uncrosslinked, middle of chain)  (cytosol)
   Genes: Bacteroides_clarus_ERR2221196.RAST.CDS.2505

13. murein D,D-endopeptidase (murein4px4px4p) (periplasm)
   H2O + three disacharide linked murein units (tetrapeptide crosslinked tetrapeptide (A2pm->D-ala) & tetrapeptide corsslinked tetrapepti... <Preview truncated at 128 characters> ⇌ three disacharide linked murein units (tetrapeptide crosslinked tetrapeptide (A2pm->D-ala), one uncrosslinked tetrapaptide) (mid... <Preview truncated at 128 characters>  (cytosol)
   Genes: Bacteroides_clarus_ERR2221196.RAST.CDS.2505

14. phosphoglucosamine mutase, EC 5.4.2.10
   D-Glucosamine 1-phosphate ⇌ D-Glucosamine 6-phosphate  (cytosol)
   Genes: Bacteroides_clarus_ERR2221196.RAST.CDS.3007

15. DTDP-4-Dehydrorhamnose 3, 5-Epimerase, EC 5.1.3.13
   dTDP-4-dehydro-6-deoxy-alpha-D-glucose(2-) → dTDP-4-dehydro-6-deoxy-L-mannose(2-)  (cytosol)
   Genes: Bacteroides_clarus_ERR2221196.RAST.CDS.1451

16. dTDP-6-deoxy-L-mannose:NADP+ 4-oxidoreductase
   GDP-L-rhamnose + NADP+ ⇌ GDP-4-oxo-L-rhamnose + H+ + NADPH  (cytosol)
   Genes: Bacteroides_clarus_ERR2221196.RAST.CDS.2757

17. myristoyl-lipoteichoic acid synthesis (n=24), linked, unsubstituted, EC 2.7.8.12
   24 CDPglycerol + Diglucosyl-1,2 dimyristoylglycerol ⇌ 24 CMP + 24 H+ + Myristoyllipoteichoic acid (n=24), linked, unsubstituted  (cytosol)
   Genes: Bacteroides_clarus_ERR2221196.RAST.CDS.1179

18. Myristoyl-lipoteichoic acid synthesis n=24 linked glucose substituted
   Myristoyllipoteichoic acid (n=24), linked, unsubstituted + 24 UDPglucose ⇌ 24 H+ + Myristoyllipoteichoic acid (n=24), linked, glucose substituted + 24 UDP  (cytosol)
   Genes: Bacteroides_clarus_ERR2221196.RAST.CDS.2142

19. myristoyl-lipoteichoic acid synthesis (n=24), linked, N-acetylglucosamine substituted, EC 2.7.8.-
   Myristoyllipoteichoic acid (n=24), linked, unsubstituted + 24 UDP-N-acetyl-alpha-D-glucosamine(2-) ⇌ 24 H+ + Myristoyllipoteichoic acid (n=24), linked, N-acetyl-D-glucosamine + 24 UDP  (cytosol)
   Genes: Bacteroides_clarus_ERR2221196.RAST.CDS.1735

20. palmitoyl-lipoteichoic acid synthesis (n=24), linked, unsubstituted, EC 2.7.8.12
   24 CDPglycerol + Diglucosyl-1,2 dipalmitoylglycerol ⇌ 24 CMP + 24 H+ + Palmitoyllipoteichoic acid (n=24), linked, unsubstituted  (cytosol)
   Genes: Bacteroides_clarus_ERR2221196.RAST.CDS.1179

21. Palmitoyl-lipoteichoic acid synthesis n=24 linked glucose substituted
   Palmitoyllipoteichoic acid (n=24), linked, unsubstituted + 24 UDPglucose ⇌ 24 H+ + Palmitoyllipoteichoic acid (n=24), linked, glucose substituted + 24 UDP  (cytosol)
   Genes: Bacteroides_clarus_ERR2221196.RAST.CDS.2142

22. palmitoyl-lipoteichoic acid synthesis (n=24), linked, N-acetylglucosamine substituted, EC 2.7.8.-
   Palmitoyllipoteichoic acid (n=24), linked, unsubstituted + 24 UDP-N-acetyl-alpha-D-glucosamine(2-) ⇌ 24 H+ + Palmitoyllipoteichoic acid (n=24), linked, N-acetyl-D-glucosamine + 24 UDP  (cytosol)
   Genes: Bacteroides_clarus_ERR2221196.RAST.CDS.1735

23. stearoyl-lipoteichoic acid synthesis (n=24), linked, unsubstituted, EC 2.7.8.12
   24 CDPglycerol + Diglucosyl-1,2 distearoylglycerol ⇌ 24 CMP + 24 H+ + Stearoyllipoteichoic acid (n=24), linked, unsubstituted  (cytosol)
   Genes: Bacteroides_clarus_ERR2221196.RAST.CDS.1179

24. Stearoyl-lipoteichoic acsd synthesis n=24 linked glucose substituted
   Stearoyllipoteichoic acid (n=24), linked, unsubstituted + 24 UDPglucose ⇌ 24 H+ + Stearoyllipoteichoic acid (n=24), linked, glucose substituted + 24 UDP  (cytosol)
   Genes: Bacteroides_clarus_ERR2221196.RAST.CDS.2142

25. stearoyl-lipoteichoic acid synthesis (n=24), linked, N-acetylglucosamine substituted, EC 2.7.8.-
   Stearoyllipoteichoic acid (n=24), linked, unsubstituted + 24 UDP-N-acetyl-alpha-D-glucosamine(2-) ⇌ 24 H+ + Stearoyllipoteichoic acid (n=24), linked, N-acetyl-D-glucosamine + 24 UDP  (cytosol)
   Genes: Bacteroides_clarus_ERR2221196.RAST.CDS.1735

26. anteisopentadecanoyl-lipoteichoic acid synthesis (n=24), linked, unsubstituted, EC 2.7.8.12
   24 CDPglycerol + Diglucosyl-1,2 dianteisopentadecanoylglycerol ⇌ Anteisopentadecanoyllipoteichoic acid (n=24), linked, unsubstituted + 24 CMP + 24 H+  (cytosol)
   Genes: Bacteroides_clarus_ERR2221196.RAST.CDS.1179

27. anteisopentadecanoyl-lipoteichoic acid synthesis (n=24), linked, N-acetylglucosamine substituted, EC 2.7.8.-
   Anteisopentadecanoyllipoteichoic acid (n=24), linked, unsubstituted + 24 UDP-N-acetyl-alpha-D-glucosamine(2-) ⇌ Anteisopentadecanoyllipoteichoic acid (n=24), linked, N-acetyl-D-glucosamine + 24 H+ + 24 UDP  (cytosol)
   Genes: Bacteroides_clarus_ERR2221196.RAST.CDS.1735

28. anteisoheptadecanoyl-lipoteichoic acid synthesis (n=24), linked, unsubstituted, EC 2.7.8.12
   24 CDPglycerol + Diglucosyl-1,2 dianteisoheptadecanoylglycerol ⇌ Anteisoheptadecanoyllipoteichoic acid (n=24), linked, unsubstituted + 24 CMP + 24 H+  (cytosol)
   Genes: Bacteroides_clarus_ERR2221196.RAST.CDS.1179

29. isotetradecanoyl-lipoteichoic acid synthesis (n=24), linked, unsubstituted, EC 2.7.8.12
   24 CDPglycerol + Diglucosyl-1,2 diisotetradecanoylglycerol ⇌ 24 CMP + 24 H+ + Isotetradecanoyllipoteichoic acid (n=24), linked, unsubstituted  (cytosol)
   Genes: Bacteroides_clarus_ERR2221196.RAST.CDS.1179

30. Isotetradecanoyl-lipoteichoic acid synthesis n=24 linked glucose substituted
   Isotetradecanoyllipoteichoic acid (n=24), linked, unsubstituted + 24 UDPglucose ⇌ 24 H+ + Isotetradecanoyllipoteichoic acid (n=24), linked, glucose substituted + 24 UDP  (cytosol)
   Genes: Bacteroides_clarus_ERR2221196.RAST.CDS.2142

31. isotetradecanoyl-lipoteichoic acid synthesis (n=24), linked, N-acetylglucosamine substituted, EC 2.7.8.-
   Isotetradecanoyllipoteichoic acid (n=24), linked, unsubstituted + 24 UDP-N-acetyl-alpha-D-glucosamine(2-) ⇌ 24 H+ + Isotetradecanoyllipoteichoic acid (n=24), linked, N-acetyl-D-glucosamine + 24 UDP  (cytosol)
   Genes: Bacteroides_clarus_ERR2221196.RAST.CDS.1735

32. isopentadecanoyl-lipoteichoic acid synthesis (n=24), linked, unsubstituted, EC 2.7.8.12
   24 CDPglycerol + Diglucosyl-1,2 diisopentadecanoylglycerol ⇌ 24 CMP + 24 H+ + Isopentadecanoyllipoteichoic acid (n=24), linked, unsubstituted  (cytosol)
   Genes: Bacteroides_clarus_ERR2221196.RAST.CDS.1179

33. isopentadecanoyl-lipoteichoic acid synthesis (n=24), linked, N-acetylglucosamine substituted, EC 2.7.8.-
   Isopentadecanoyllipoteichoic acid (n=24), linked, unsubstituted + 24 UDP-N-acetyl-alpha-D-glucosamine(2-) ⇌ 24 H+ + Isopentadecanoyllipoteichoic acid (n=24), linked, N-acetyl-D-glucosamine + 24 UDP  (cytosol)
   Genes: Bacteroides_clarus_ERR2221196.RAST.CDS.1735

34. isohexadecanoyl-lipoteichoic acid synthesis (n=24), linked, unsubstituted, EC 2.7.8.12
   24 CDPglycerol + Diglucosyl-1,2 diisohexadecanoylglycerol ⇌ 24 CMP + 24 H+ + Isohexadecanoyllipoteichoic acid (n=24), linked, unsubstituted  (cytosol)
   Genes: Bacteroides_clarus_ERR2221196.RAST.CDS.1179

35. Isohexadecanoyl-lipoteichoic acid synthesis n=24 linked glucose substituted
   Isohexadecanoyllipoteichoic acid (n=24), linked, unsubstituted + 24 UDPglucose ⇌ 24 H+ + Isohexadecanoyllipoteichoic acid (n=24), linked, glucose substituted + 24 UDP  (cytosol)
   Genes: Bacteroides_clarus_ERR2221196.RAST.CDS.2142

36. isohexadecanoyl-lipoteichoic acid synthesis (n=24), linked, N-acetylglucosamine substituted, EC 2.7.8.-
   Isohexadecanoyllipoteichoic acid (n=24), linked, unsubstituted + 24 UDP-N-acetyl-alpha-D-glucosamine(2-) ⇌ 24 H+ + Isohexadecanoyllipoteichoic acid (n=24), linked, N-acetyl-D-glucosamine + 24 UDP  (cytosol)
   Genes: Bacteroides_clarus_ERR2221196.RAST.CDS.1735

37. isoheptadecanoyl-lipoteichoic acid synthesis (n=24), linked, unsubstituted, EC 2.7.8.12
   24 CDPglycerol + Diglucosyl-1,2 diisoheptadecanoylglycerol ⇌ 24 CMP + 24 H+ + Isoheptadecanoyllipoteichoic acid (n=24), linked, unsubstituted  (cytosol)
   Genes: Bacteroides_clarus_ERR2221196.RAST.CDS.1179

38. teichuronic acid n=45 unlinked GalNAc-GlcA repeated
   45 UDP-N-acetyl-D-galactosamine(2-) + 45 UDP-D-glucuronate ⇌ 45 H+ + teichuronic acid (GlcA + GalNac, 45 repeating unit) + 45 UDP + 45 UMP  (cytosol)
   Genes: Bacteroides_clarus_ERR2221196.RAST.CDS.1070

39. UDP-N-acetylmuramoyl-L-alanyl-D-glutamyl-L-lysine:alanyl-D-alanine
   D-Alanyl-D-alanine + ATP + UDP-N-acetylmuramoyl-L-alanyl-gamma-D-glutamyl-L-lysine ⇌ ADP + H+ + phosphate + UDP-N-acetylmuramoyl-L-alanyl-gamma-D-glutamyl-L-lysyl-D-alanyl-D-alanine  (cytosol)
   Genes: Bacteroides_clarus_ERR2221196.RAST.CDS.1877 or Bacteroides_clarus_ERR2221196.RAST.CDS.3290

40. phospho-N-acetylmuramoyl-pentapeptide-transferase (gamma-glutamate), EC 2.7.8.13
   UDP-N-acetylmuramoyl-L-alanyl-gamma-D-glutamyl-L-lysyl-D-alanyl-D-alanine + Undecaprenyl phosphate → Undecaprenyl-diphospho-N-acetylmuramoyl-L-alanyl-gamma-D-glutamyl-L-lysyl-D-alanyl-D-alanine + UMP  (cytosol)
   Genes: Bacteroides_clarus_ERR2221196.RAST.CDS.601

41. UDP-N-acetylglucosamine-N-acetylmuramyl-(pentapeptide)pyrophosphoryl-undecaprenol N-acetylglucosamine transferase, EC 2.4.1.227
   Undecaprenyl-diphospho-N-acetylmuramoyl-L-alanyl-gamma-D-glutamyl-L-lysyl-D-alanyl-D-alanine + UDP-N-acetyl-alpha-D-glucosamine(2-) → H+ + Undecaprenyl-diphospho-N-acetylmuramoyl-(N-acetylglucosamine)-L-alanyl-gamma-D-glutamyl-L-lysyl-D-alanyl-D-alanine + UDP  (cytosol)
   Genes: Bacteroides_clarus_ERR2221196.RAST.CDS.604

42. glutamine synthetase (uaaGgla), EC 6.3.1.2
   ATP + Ammonium + Undecaprenyl-diphospho-N-acetylmuramoyl-(N-acetylglucosamine)-L-alanyl-gamma-D-glutamyl-L-lysyl-D-alanyl-D-alanine → ADP + H+ + phosphate + Undecaprenyl-diphospho-N-acetylmuramoyl-(N-acetylglucosamine)-L-alanyl-D-isoglutaminyl-L-lysyl-D-alanyl-D-alanine  (cytosol)
   Genes: Bacteroides_clarus_ERR2221196.RAST.CDS.926

43. UDP-N-acetylenolpyruvoylglucosamine reductase, EC 1.1.1.158
   H+ + NADPH + UDP-N-acetyl-3-O-(1-carboxyvinyl)-D-glucosamine → NADP+ + UDP-N-acetylmuramate  (cytosol)
   Genes: Bacteroides_clarus_ERR2221196.RAST.CDS.838

44. UDP-N-acetylmuramoyl-L-alanine synthetase, EC 6.3.2.8
   L-alanine + ATP + UDP-N-acetylmuramate → ADP + H+ + phosphate + UDP-N-acetylmuramoyl-L-alanine  (cytosol)
   Genes: Bacteroides_clarus_ERR2221196.RAST.CDS.605

45. UDP-N-acetylmuramoyl-L-alanyl-D-glutamate synthetase, EC 6.3.2.9
   ATP + D-Glutamate + UDP-N-acetylmuramoyl-L-alanine → ADP + H+ + phosphate + UDP-N-acetylmuramoyl-L-alanyl-D-glutamate  (cytosol)
   Genes: Bacteroides_clarus_ERR2221196.RAST.CDS.602

46. UDP-N-acetylmuramoyl-L-alanyl-D-glutamyl-meso-2,6-diaminopimelate synthetase, EC 6.3.2.13
   meso-2,6-Diaminoheptanedioate + ATP + UDP-N-acetylmuramoyl-L-alanyl-D-glutamate → ADP + H+ + phosphate + UDP-N-acetylmuramoyl-L-alanyl-D-gamma-glutamyl-meso-2,6-diaminopimelate  (cytosol)
   Genes: Bacteroides_clarus_ERR2221196.RAST.CDS.600

47. UDP-N-acetylmuramoyl-L-alanyl-D-glutamyl-meso-2,6-diaminopimeloyl-D-alanyl-D-alanine synthetase, EC 6.3.2.15
   D-Alanyl-D-alanine + ATP + UDP-N-acetylmuramoyl-L-alanyl-D-gamma-glutamyl-meso-2,6-diaminopimelate → ADP + H+ + phosphate + UDP-N-acetylmuramoyl-L-alanyl-D-glutamyl-meso-2,6-diaminopimeloyl-D-alanyl-D-alanine  (cytosol)
   Genes: Bacteroides_clarus_ERR2221196.RAST.CDS.3290 or Bacteroides_clarus_ERR2221196.RAST.CDS.1877

48. phospho-N-acetylmuramoyl-pentapeptide-transferase (meso-2,6-diaminopimelate), EC 2.7.8.13
   Undecaprenyl phosphate + UDP-N-acetylmuramoyl-L-alanyl-D-glutamyl-meso-2,6-diaminopimeloyl-D-alanyl-D-alanine → Undecaprenyl-diphospho-N-acetylmuramoyl-L-alanyl-D-glutamyl-meso-2,6-diaminopimeloyl-D-alanyl-D-alanine + UMP  (cytosol)
   Genes: Bacteroides_clarus_ERR2221196.RAST.CDS.601

49. UDP-N-acetylglucosamine-N-acetylmuramyl-(pentapeptide)pyrophosphoryl-undecaprenol N-acetylglucosamine transferase, EC 2.4.1.227
   UDP-N-acetyl-alpha-D-glucosamine(2-) + Undecaprenyl-diphospho-N-acetylmuramoyl-L-alanyl-D-glutamyl-meso-2,6-diaminopimeloyl-D-alanyl-D-alanine → H+ + Undecaprenyl-diphospho-N-acetylmuramoyl-(N-acetylglucosamine)-L-ala-D-glu-meso-2,6-diaminopimeloyl-D-ala-D-ala + UDP  (cytosol)
   Genes: Bacteroides_clarus_ERR2221196.RAST.CDS.604

50. glutamine synthetase (uaagmda), EC 6.3.1.2
   ATP + Ammonium + Undecaprenyl-diphospho-N-acetylmuramoyl-(N-acetylglucosamine)-L-ala-D-glu-meso-2,6-diaminopimeloyl-D-ala-D-ala → ADP + H+ + phosphate + Undecaprenyl-diphospho-N-acetylmuramoyl-(N-acetylglucosamine)-L-alanyl-D-glutaminyl-meso-2,6-diaminopimeloyl-D-alanyl-D-alanine  (cytosol)
   Genes: Bacteroides_clarus_ERR2221196.RAST.CDS.926

51. Peptidoglycan subunit synthesis
   Peptidoglycan polymer (n-1 subunits) + H+ + Undecaprenyl-diphospho-N-acetylmuramoyl-(N-acetylglucosamine)-L-ala-D-glu-meso-2,6-diaminopimeloyl-D-ala-D-ala → Peptidoglycan polymer (n subunits) + CO2 + Undecaprenyl diphosphate  (cytosol)

52. undecaprenyl-diphosphatase, EC 3.6.1.27
   H2O + Undecaprenyl diphosphate → H+ + phosphate + Undecaprenyl phosphate  (cytosol)
   Genes: Bacteroides_clarus_ERR2221196.RAST.CDS.2497

53. UDP-N-acetylglucosamine:undecaprenylphosphate N-acetylglucosamine -1-phosphate transferase, EC 2.7.8.33
   UDP-N-acetyl-alpha-D-glucosamine(2-) + Undecaprenyl phosphate → UMP + Undecaprenyl diphospho N-acetyl-glucosamine  (cytosol)
   Genes: Bacteroides_clarus_ERR2221196.RAST.CDS.1735

54. UDP-N-acetylmuramoyl-L-alanyl-D-gamma-glutamyl-meso-2,6-diaminopimelate-D-alanine L,D-carboxypeptidase
   H2O + UDP-N-acetylmuramoyl-L-alanyl-D-gamma-glutamyl-meso-2,6-diaminopimelate-D-alanine → D-alanine + UDP-N-acetylmuramoyl-L-alanyl-D-gamma-glutamyl-meso-2,6-diaminopimelate  (cytosol)
   Genes: Bacteroides_clarus_ERR2221196.RAST.CDS.2304

55. URFGTT, EC 2.1.1.-
   2-Octaprenyl-6-methoxy-1,4-benzoquinone + S-Adenosyl-L-methionine → 2-Octaprenyl-3-methyl-6-methoxy-1,4-benzoquinone + S-Adenosyl-L-homocysteine + H+  (cytosol)
   Genes: Bacteroides_clarus_ERR2221196.RAST.CDS.2947

Subsystem: Cell wall biosynthesis